A KEGG organism pathway
Organism: Arcanobacterium haemolyticum (Prokaryotes > Bacteria > Actinomycetota > Arcanobacterium)
Derived from the reference map by orthology, which does not show that the pathway is active here.

[Reactions]
* Ubiquinone + NADH + H+ => Ubiquinol + NAD+. Ubiquinone + NADH + H+ + 4 H+ <=> Ubiquinol + NAD+ + 4 H+ (R11945, EC 7.1.1.2). Catalysed by NADH-quinone oxidoreductase subunit A: Arch_0293; NADH-quinone oxidoreductase subunit B: Arch_0294; NADH-quinone oxidoreductase subunit C: Arch_0295.

Name of this pathway: Oxidative phosphorylation - Arcanobacterium haemolyticum
KEGG pathway ahe00190
Class: Metabolism > Energy metabolism

[Modules complete in this genome]
* NADH:quinone oxidoreductase, prokaryotes (M00144)
